Organism: Flavobacterium pallidum. Proteins placed by automatic annotation (unreviewed entries).

Member: glycine hydroxymethyltransferase (EC 2.1.2.1). Genes: glyA (HYN49_08790, A0A2S1SI11)
  (6R)-5,10-methylene-5,6,7,8-tetrahydrofolate + glycine + H2O = (6S)-5,6,7,8-tetrahydrofolate + L-serine [RHEA:15481]
Member: methylenetetrahydrofolate reductase (NADH) (EC 1.5.1.54); methylenetetrahydrofolate reductase [NAD(P)H] (EC 1.5.1.20). Genes: metF (HYN49_06125, A0A2S1SGP0)
  (6S)-5-methyl-5,6,7,8-tetrahydrofolate + NAD(+) = (6R)-5,10-methylene-5,6,7,8-tetrahydrofolate + NADH + H(+) [RHEA:19821]
Member: methylenetetrahydrofolate dehydrogenase (NADP(+)) (EC 1.5.1.5); methenyltetrahydrofolate cyclohydrolase (EC 3.5.4.9). Genes: folD (HYN49_07445, A0A2S1SHC0)
  (6R)-5,10-methylene-5,6,7,8-tetrahydrofolate + NADP(+) = (6R)-5,10-methenyltetrahydrofolate + NADPH [RHEA:22812]
  (6R)-5,10-methenyltetrahydrofolate + H2O = (6R)-10-formyltetrahydrofolate + H(+) [RHEA:23700]

Pathway: tetrahydrofolate interconversion (one-carbon metabolism) in Flavobacterium pallidum.
